Adenosylcobalamin biosynthesis in Actinophytocola algeriensis

Class: Cofactor biosynthesis. Proteins placed by automatic annotation (unreviewed entries).

Sub-pathway: cob(II)yrinate a,c-diamide from precorrin-2 (aerobic route)
Step 9 of 10: hydrogenobyrinic acid a,c-diamide synthase (glutamine-hydrolyzing) (EC 6.3.5.9). Genes: cobB (FHR82_007223, A0A7W7VI66)
  hydrogenobyrinate + 2 L-glutamine + 2 ATP + 2 H2O = hydrogenobyrinate a,c-diamide + 2 L-glutamate + 2 ADP + 2 phosphate + 2 H(+) [RHEA:12544]

Sub-pathway: cob(II)yrinate a,c-diamide from sirohydrochlorin (anaerobic route)
Step 6 of 10: cobalt-precorrin-5B (C(1))-methyltransferase (EC 2.1.1.195). Genes: cbiD (FHR82_007218, A0A7W7QCC3)
  Co-precorrin-5B + S-adenosyl-L-methionine = Co-precorrin-6A + S-adenosyl-L-homocysteine [RHEA:26285]

Sub-pathway: adenosylcobalamin from cob(II)yrinate a,c-diamide
Step 2 of 7: corrinoid adenosyltransferase (EC 2.5.1.17). Genes: FHR82_004269 (A0A7W7Q6L3)
  2 cob(II)alamin + reduced [electron-transfer flavoprotein] + 2 ATP = 2 adenosylcob(III)alamin + 2 triphosphate + oxidized [electron-transfer flavoprotein] + 3 H(+) [RHEA:28671]
  2 cob(II)yrinate a,c diamide + reduced [electron-transfer flavoprotein] + 2 ATP = 2 adenosylcob(III)yrinate a,c-diamide + 2 triphosphate + oxidized [electron-transfer flavoprotein] + 3 H(+) [RHEA:11528]
Step 5 of 7: adenosylcobinamide-phosphate guanylyltransferase (EC 2.7.7.62); adenosylcobinamide kinase (EC 2.7.1.156). Genes: FHR82_000979 (A0A7W7VC67)
  adenosylcob(III)inamide phosphate + GTP + H(+) = adenosylcob(III)inamide-GDP + diphosphate [RHEA:22712]
  adenosylcob(III)inamide + GTP = adenosylcob(III)inamide phosphate + GDP + H(+) [RHEA:15765]
  adenosylcob(III)inamide + ATP = adenosylcob(III)inamide phosphate + ADP + H(+) [RHEA:15769]
Step 7 of 7: adenosylcobinamide-GDP ribazoletransferase (EC 2.7.8.26). Genes: cobS (FHR82_000977, A0A7W7VC89)
  alpha-ribazole 5'-phosphate + adenosylcob(III)inamide-GDP = adenosylcob(III)alamin 5'-phosphate + GMP + H(+) [RHEA:23560]
  alpha-ribazole + adenosylcob(III)inamide-GDP = adenosylcob(III)alamin + GMP + H(+) [RHEA:16049]

Not placed at a step:
Other members. Genes: cobQ (FHR82_006745, A0A7W7QBB4), FHR82_006721 (A0A7W7QBN0), FHR82_007215 (A0A7W7QC64), FHR82_007219 (A0A7W7QCC5), FHR82_007216 (A0A7W7QCD0), FHR82_007217 (A0A7W7QCK6), FHR82_007220 (A0A7W7QD69), cobD (FHR82_007700, A0A7W7QD98)
